Organism: Spirodela polyrhiza
Source: MapMan bin assignment (MapMan store resource 545)

Uroporphyrinogen III methyltransferase (1):
spipo21g0042500

Sirohydrochlorin ferrochelatase (1):
spipo20g0018200

MapMan bin: Coenzyme metabolism > tetrapyrrole biosynthesis > siroheme biosynthesis
Identifier: 7.12.3
Parent bin: Coenzyme metabolism > tetrapyrrole biosynthesis
Child terms with annotated genes: Coenzyme metabolism > tetrapyrrole biosynthesis > siroheme biosynthesis > uroporphyrinogen III methyltransferase (1); Coenzyme metabolism > tetrapyrrole biosynthesis > siroheme biosynthesis > sirohydrochlorin ferrochelatase (1)
